Glyoxylate and dicarboxylate metabolism in Aliiroseovarius crassostreae CV919 312
Subsystem of EMBL GEMs Aliiroseovarius crassostreae CV919 312, a genome-scale metabolic model of Aliiroseovarius crassostreae CV919 312. It holds 3 reactions and 5 genes.
The model file names no subsystems; reactions are grouped by the subsystem or pathway that their identifiers have in BiGG, VMH, KEGG or MetaCyc, so a group may be only a fragment of its pathway.

1. Glycolate oxidase, EC 1.1.3.15
   Glycolate + O2 → Glyoxylate + Hydrogen peroxide  (cytosol)
   Genes: WP_055188605.1 and WP_055188607.1 and WP_055189060.1

2. Glyoxylate oxidase
   Glyoxylate + H2O + NAD+ → 2 H+ + NADH + Oxalate  (cytosol)
   Genes: WP_055188190.1

3. Glycine oxidase, EC 1.4.3.19, 1.4.3.3
   Glycine + H2O + O2 → Glyoxylate + Hydrogen peroxide + Ammonium  (cytosol)
   Genes: WP_055187354.1

Genes: WP_055188190.1, WP_055188605.1, WP_055188607.1, WP_055189060.1, WP_055187354.1